Peroxisome - Rhodococcus sp. 008
KEGG pathway rhod04146
Organism: Rhodococcus sp. 008 (Prokaryotes > Bacteria > Actinomycetota > Rhodococcus)
Derived from the reference map by orthology, which does not show that the pathway is active here.
Class: Cellular Processes > Transport and catabolism

[Genes]
AOT96_09390: carnitine dehydratase [K01796; EC 5.1.99.4]
AOT96_17665: carnitine dehydratase [K01796; EC 5.1.99.4]
AOT96_31815: hypothetical protein [K01796; EC 5.1.99.4]
AOT96_33355: carnitine dehydratase [K01796; EC 5.1.99.4]
AOT96_33925: 2-octaprenyl-3-methyl-6-methoxy-1,4-benzoquinol hydroxylase [K01796; EC 5.1.99.4]
AOT96_18785: acyl-CoA oxidase [K00232; EC 1.3.3.6]
AOT96_00360: long-chain fatty acid--CoA ligase [K01897; EC 6.2.1.3]
AOT96_00670: long-chain fatty acid--CoA ligase [K01897; EC 6.2.1.3]
AOT96_06010: long-chain fatty acid--CoA ligase [K01897; EC 6.2.1.3]
AOT96_07660: AMP-dependent synthetase [K01897; EC 6.2.1.3]
AOT96_07685: acyl-CoA synthetase [K01897; EC 6.2.1.3]
AOT96_08090: AMP-dependent synthetase [K01897; EC 6.2.1.3]
AOT96_10975: acyl-CoA synthetase [K01897; EC 6.2.1.3]
AOT96_11205: acyl-CoA synthetase [K01897; EC 6.2.1.3]
AOT96_12585: long-chain-fatty-acid--CoA ligase [K01897; EC 6.2.1.3]
AOT96_27915: long-chain fatty acid--CoA ligase [K01897; EC 6.2.1.3]
AOT96_32250: long-chain fatty acid--CoA ligase [K01897; EC 6.2.1.3]
AOT96_21470: NADH pyrophosphatase [K03426; EC 3.6.1.22]
AOT96_05080: flavoprotein [K00803; EC 2.5.1.26]
AOT96_20480: isocitrate dehydrogenase [K00031; EC 1.1.1.42]
AOT96_12835: hydroxymethylglutaryl-CoA lyase [K01640; EC 4.1.3.4]
AOT96_27485: hydroxymethylglutaryl-CoA lyase [K01640; EC 4.1.3.4]
AOT96_31805: hypothetical protein [K01640; EC 4.1.3.4]
AOT96_09060: catalase HPII [K03781; EC 1.11.1.6]
AOT96_12890: catalase [K03781; EC 1.11.1.6]
AOT96_17965: superoxide dismutase [K04565; EC 1.15.1.1]
AOT96_04550: superoxide dismutase [K04564; EC 1.15.1.1]
AOT96_11405: superoxide dismutase [K04564; EC 1.15.1.1]
